Pathway: Nitrogen metabolism - Candidatus Arthromitus sp. SFB-rat-Yit
KEGG pathway asb00910
Organism: Candidatus Arthromitus sp. SFB-rat-Yit (Prokaryotes > Bacteria > Clostridia > Neoarthromitus)
Derived from the reference map by orthology, which does not show that the pathway is active here.
Class: Metabolism > Energy metabolism

[Reactions]
  Ammonia => L-Glutamine. ATP + L-Glutamate + Ammonia <=> ADP + Orthophosphate + L-Glutamine (R00253, EC 6.3.1.2). Catalysed by glutamine synthetase: glnA (RATSFB_1307).
  L-Glutamate <=> Ammonia. L-Glutamate + NADP+ + H2O <=> 2-Oxoglutarate + Ammonia + NADPH + H+ (R00248, EC 1.4.1.4). Catalysed by glutamate dehydrogenase (NADP+): gdhA (RATSFB_1062).
